Organism: Solanum tuberosum

Inferred computationally, by protein orthology, from the curated rice pathway; names of forms and residue numbers follow that pathway's proteins.

Steps in order:

1. acetolactate synthase
Reaction: 2 PYR => 2-acetolactate + CO2
Location: cytosol
Enzyme or catalyst: acetolactate synthase, acetolactate synthase activity (EC 2.2.1.6)
Where:
  PYR = pyruvate
  2-acetolactate = (2S)-2-hydroxy-2-methyl-3-oxobutanoic acid
  acetolactate synthase = any of LOC102600503, Homologues of Indole-3-pyruvic acid decarboxylase (LOC_OS07G49250.1), LOC102599569, Homologues of tartronate-semialdehyde synthase
  Homologues of Indole-3-pyruvic acid decarboxylase (LOC_OS07G49250.1) = any of LOC102578941, PGSC0003DMG400030369, PGSC0003DMG400038451
  Homologues of tartronate-semialdehyde synthase = any of LOC102578941, PGSC0003DMG400030369, PGSC0003DMG400038451
Next: step 2

2. ketol-acid reductoisomerase
Reaction: 2-acetolactate + NADPH + H+ => 2,3-dihydroxy-isovalerate + NADP+
Location: cytosol
Enzyme or catalyst: Homologues of ketol-acid reductoisomerase (LOC_OS05G49800.1), ketol-acid reductoisomerase activity (EC 1.1.1.86)
Where:
  2,3-dihydroxy-isovalerate = (R)-2,3-dihydroxy-3-methylbutanoic acid
  Homologues of ketol-acid reductoisomerase (LOC_OS05G49800.1) = any of LOC102595769, LOC102601054
Next: step 3

3. dihydroxy-acid dehydratase
Reaction: 2,3-dihydroxy-isovalerate => H2O + KIV
Location: cytosol
Enzyme or catalyst: LOC102606211, dihydroxy-acid dehydratase activity (EC 4.2.1.9)
Where:
  KIV = 3-methyl-2-oxobutanoate
Next: step 4
Leads on, in another pathway, to: 2-isopropylmalate synthase; Branched-chain amino acid aminotransferase

4. branched-chain amino acid aminotransferase - reverse
Reaction: L-Glu + KIV => L-Val + 2OG
Location: cytosol
Where:
  L-Glu = L-glutamate(1-)
  L-Val = L-valine zwitterion
  2OG = 2-oxoglutarate(2-)

Genes (8): LOC102578941, LOC102595769, LOC102599569, LOC102600503, LOC102601054, LOC102606211, PGSC0003DMG400030369, PGSC0003DMG400038451

Name of the pathway: Valine biosynthesis
Plant Reactome R-STU-1119600; GO: L-valine biosynthetic process (GO:0009099)

Part of: Amino acid biosynthesis